Organism: Tripterygium wilfordii
Source: MapMan bin assignment (PLAZA 5.0)

Genes assigned to this bin (4):
TWI53G0442, TWI59G1279, TWI74G0069, TWI74G1627

MapMan bin: Lipid metabolism > lipid degradation > fatty acid degradation > core beta-oxidation > acyl CoA oxidase (ACX)
Identifier: 5.7.3.2.1
Parent bin: Lipid metabolism > lipid degradation > fatty acid degradation > core beta-oxidation
